Glyoxylate cycle in Nocardia vermiculata

Class: Carbohydrate metabolism. Proteins placed by automatic annotation (unreviewed entries).

Sub-pathway: (S)-malate from isocitrate
Step 2 of 2: malate synthase (EC 2.3.3.9). Genes: glcB (HGA08_21450, A0A846Y4Y1)
  glyoxylate + acetyl-CoA + H2O = (S)-malate + CoA + H(+) [RHEA:18181]
